Aromatic Acid Breakdown in Thiomonas intermedia ATCC 15466
Subsystem of EMBL GEMs Thiomonas intermedia ATCC 15466, a genome-scale metabolic model of Thiomonas intermedia ATCC 15466. It holds 3 reactions and 3 genes.
The model file names no subsystems; reactions are grouped by the subsystem or pathway that their identifiers have in BiGG, VMH, KEGG or MetaCyc, so a group may be only a fragment of its pathway.

- H+ [periplasm] + 3 Hydroxyphenylacetic acid [periplasm] → H+ [cytosol] + 3 Hydroxyphenylacetic acid [cytosol]. HPA permease, encoded by WP_079416722.1 or WP_079418844.1.
- H+ + NADH + O2 + 3 Hydroxyphenylacetic acid → H2O + NAD+ + 3-4-Dihydroxyphenylacetate in the cytosol. HPA monooxygenase (EC 1.14.14.9), no gene assigned.
- Phenylacetic acid [extracellular space] ⇌ Phenylacetic acid [periplasm]. Phenylacetic acid transport via outer membrane porin, encoded by WP_079414991.1.